Purine metabolism - Bacillus velezensis YAU B9601-Y2
KEGG pathway bqy00230
Organism: Bacillus velezensis YAU B9601-Y2 (Prokaryotes > Bacteria > Bacilli > Bacillus)
The steps and any description are KEGG's general ones. This genome's genes are matched to them by orthology.
Class: Metabolism > Nucleotide metabolism

[De novo purine biosynthesis, PRPP + glutamine => IMP (module M00048, complete in this genome)]
(1) 5-Phospho-alpha-D-ribose 1-diphosphate + L-Glutamine => 5-Phosphoribosylamine. 5-Phosphoribosylamine + Diphosphate + L-Glutamate <=> L-Glutamine + 5-Phospho-alpha-D-ribose 1-diphosphate + H2O (R01072, EC 2.4.2.14). Catalysed by amidophosphoribosyltransferase: purF (MUS_0665).
(2) 5-Phosphoribosylamine => 5'-Phosphoribosylglycinamide. ATP + 5-Phosphoribosylamine + Glycine <=> ADP + Orthophosphate + 5'-Phosphoribosylglycinamide (R04144, EC 6.3.4.13). Catalysed by phosphoribosylamine---glycine ligase: purD (MUS_0669).
(3) 5'-Phosphoribosylglycinamide => 5'-Phosphoribosyl-N-formylglycinamide. 10-Formyltetrahydrofolate + 5'-Phosphoribosylglycinamide <=> Tetrahydrofolate + 5'-Phosphoribosyl-N-formylglycinamide (R04325, EC 2.1.2.2). Catalysed by phosphoribosylglycinamide formyltransferase 1: purN (MUS_0667). Alternatively: Formate + ATP + 5'-Phosphoribosylglycinamide <=> ADP + Orthophosphate + 5'-Phosphoribosyl-N-formylglycinamide (R06974, EC 6.3.1.21). Catalysed by phosphoribosylglycinamide formyltransferase 2: purT (MUS_0227).
(4) 5'-Phosphoribosyl-N-formylglycinamide => 2-(Formamido)-N1-(5'-phosphoribosyl)acetamidine. ATP + 5'-Phosphoribosyl-N-formylglycinamide + L-Glutamine + H2O <=> ADP + Orthophosphate + 2-(Formamido)-N1-(5'-phosphoribosyl)acetamidine + L-Glutamate (R04463, EC 6.3.5.3). Catalysed by phosphoribosylformylglycinamidine synthase subunit PurS: purS (MUS_0662); phosphoribosylformylglycinamidine synthase subunit PurQ / glutaminase: purQ (MUS_0663); phosphoribosylformylglycinamidine synthase subunit PurL: purL (MUS_0664).
(5) 2-(Formamido)-N1-(5'-phosphoribosyl)acetamidine => Aminoimidazole ribotide. ATP + 2-(Formamido)-N1-(5'-phosphoribosyl)acetamidine <=> ADP + Orthophosphate + Aminoimidazole ribotide (R04208, EC 6.3.3.1). Catalysed by phosphoribosylformylglycinamidine cyclo-ligase: purM (MUS_0666).
(6) Aminoimidazole ribotide => 5-Carboxyamino-1-(5-phospho-D-ribosyl)imidazole. ATP + Aminoimidazole ribotide + HCO3- <=> ADP + Orthophosphate + 5-Carboxyamino-1-(5-phospho-D-ribosyl)imidazole (R07404, EC 6.3.4.18). Catalysed by 5-(carboxyamino)imidazole ribonucleotide synthase: purK (MUS_0659).
(7) 5-Carboxyamino-1-(5-phospho-D-ribosyl)imidazole <=> 1-(5-Phospho-D-ribosyl)-5-amino-4-imidazolecarboxylate (R07405, EC 5.4.99.18). Catalysed by 5-(carboxyamino)imidazole ribonucleotide mutase: purE (MUS_0658).
(8) 1-(5-Phospho-D-ribosyl)-5-amino-4-imidazolecarboxylate <=> 1-(5'-Phosphoribosyl)-5-amino-4-(N-succinocarboxamide)-imidazole. ATP + 1-(5-Phospho-D-ribosyl)-5-amino-4-imidazolecarboxylate + L-Aspartate <=> ADP + Orthophosphate + 1-(5'-Phosphoribosyl)-5-amino-4-(N-succinocarboxamide)-imidazole (R04591, EC 6.3.2.6). Catalysed by phosphoribosylaminoimidazole-succinocarboxamide synthase: purC (MUS_0661).
(9) 1-(5'-Phosphoribosyl)-5-amino-4-(N-succinocarboxamide)-imidazole <=> 1-(5'-Phosphoribosyl)-5-amino-4-imidazolecarboxamide. 1-(5'-Phosphoribosyl)-5-amino-4-(N-succinocarboxamide)-imidazole <=> Fumarate + 1-(5'-Phosphoribosyl)-5-amino-4-imidazolecarboxamide (R04559, EC 4.3.2.2). Catalysed by adenylosuccinate lyase: purB (MUS_0660).
(10) 1-(5'-Phosphoribosyl)-5-amino-4-imidazolecarboxamide => 1-(5'-Phosphoribosyl)-5-formamido-4-imidazolecarboxamide. 10-Formyltetrahydrofolate + 1-(5'-Phosphoribosyl)-5-amino-4-imidazolecarboxamide <=> Tetrahydrofolate + 1-(5'-Phosphoribosyl)-5-formamido-4-imidazolecarboxamide (R04560, EC 2.1.2.3). Catalysed by phosphoribosylaminoimidazolecarboxamide formyltransferase / IMP cyclohydrolase: purH (MUS_0668).
(11) 1-(5'-Phosphoribosyl)-5-formamido-4-imidazolecarboxamide <=> IMP. IMP + H2O <=> 1-(5'-Phosphoribosyl)-5-formamido-4-imidazolecarboxamide (R01127, EC 3.5.4.10). Catalysed by phosphoribosylaminoimidazolecarboxamide formyltransferase / IMP cyclohydrolase: purH.

[Guanine ribonucleotide biosynthesis, IMP => GDP,GTP (module M00050, complete in this genome)]
(1) IMP => Xanthosine 5'-phosphate. IMP + NAD+ + H2O <=> Xanthosine 5'-phosphate + NADH + H+ (R01130, EC 1.1.1.205). Catalysed by IMP dehydrogenase: guaB (MUS_0011).
(2) Xanthosine 5'-phosphate => GMP. ATP + Xanthosine 5'-phosphate + Ammonia <=> AMP + Diphosphate + GMP (R01230, EC 6.3.5.2). Catalysed by GMP synthase (glutamine-hydrolysing): guaA (MUS_0644). Alternatively: ATP + Xanthosine 5'-phosphate + L-Glutamine + H2O <=> AMP + Diphosphate + GMP + L-Glutamate (R01231, EC 6.3.5.2). Catalysed by GMP synthase (glutamine-hydrolysing): guaA.
(3) GMP <=> GDP. ATP + GMP <=> ADP + GDP (R00332, EC 2.7.4.8). Catalysed by guanylate kinase: gmk (MUS_1719).
(4) GDP <=> GTP. ATP + GDP <=> ADP + GTP (R00330, EC 2.7.4.6). Catalysed by nucleoside-diphosphate kinase: ndk (MUS_2522).

[Deoxyribonucleotide biosynthesis, ADP/GDP/CDP/UDP => dATP/dGTP/dCTP/dUTP (module M00053, complete in this genome)]
(1) ADP => dADP. dADP + Thioredoxin disulfide + H2O <=> Thioredoxin + ADP (R02017, EC 1.17.4.1). Catalysed by ribonucleoside-diphosphate reductase alpha chain: nrdE (MUS_1909), nrdE1 (MUS_2042); ribonucleoside-diphosphate reductase beta chain: nrdF (MUS_1910), nrdF3 (MUS_2044).
(2) dADP <=> dATP. ATP + dADP <=> ADP + dATP (R01137, EC 2.7.4.6). Catalysed by nucleoside-diphosphate kinase: ndk.
(3) New starting compound: GDP => dGDP. dGDP + Thioredoxin disulfide + H2O <=> GDP + Thioredoxin (R02019, EC 1.17.4.1). Catalysed by ribonucleoside-diphosphate reductase alpha chain: nrdE, nrdE1; ribonucleoside-diphosphate reductase beta chain: nrdF, nrdF3.
(4) dGDP <=> dGTP. ATP + dGDP <=> ADP + dGTP (R01857, EC 2.7.4.6). Catalysed by nucleoside-diphosphate kinase: ndk.
(5) New starting compound: CDP => dCDP. dCDP + Thioredoxin disulfide + H2O <=> Thioredoxin + CDP (R02024, EC 1.17.4.1). Catalysed by ribonucleoside-diphosphate reductase alpha chain: nrdE, nrdE1; ribonucleoside-diphosphate reductase beta chain: nrdF, nrdF3.
(6) dCDP => dCTP. ATP + dCDP <=> ADP + dCTP (R02326, EC 2.7.4.6). Catalysed by nucleoside-diphosphate kinase: ndk.
(7) New starting compound: UDP => dUDP. dUDP + Thioredoxin disulfide + H2O <=> Thioredoxin + UDP (R02018, EC 1.17.4.1). Catalysed by ribonucleoside-diphosphate reductase alpha chain: nrdE, nrdE1; ribonucleoside-diphosphate reductase beta chain: nrdF, nrdF3.
(8) dUDP => dUTP. ATP + dUDP <=> ADP + dUTP (R02331, EC 2.7.4.6). Catalysed by nucleoside-diphosphate kinase: ndk.

[Adenine ribonucleotide degradation, AMP => Urate (module M00958, partly present)]
(1) AMP => IMP. Reaction R00181. No gene is listed for this step.
(2) IMP => Inosine. IMP + H2O <=> Inosine + Orthophosphate (R01126, EC 3.1.3.5). Catalysed by 5'-nucleotidase: MUS_0956; 2',3'-cyclic-nucleotide 2'-phosphodiesterase / 3'-nucleotidase / 5'-nucleotidase: yfkN (MUS_0799).
(3) From the substrate of step 1: AMP => Adenosine. AMP + H2O <=> Adenosine + Orthophosphate (R00183, EC 3.1.3.5). Catalysed by 5'-nucleotidase: MUS_0956; 2',3'-cyclic-nucleotide 2'-phosphodiesterase / 3'-nucleotidase / 5'-nucleotidase: yfkN.
(4) Adenosine => Inosine. Adenosine + H2O <=> Inosine + Ammonia (R01560, EC 3.5.4.4). Catalysed by purine-nucleoside/S-methyl-5'-thioadenosine phosphorylase / adenosine deaminase: MUS_1684.
(5) Inosine <=> Hypoxanthine. Inosine + Orthophosphate <=> Hypoxanthine + alpha-D-Ribose 1-phosphate (R01863, EC 2.4.2.1). Catalysed by purine-nucleoside phosphorylase: punA (MUS_2597); purine-nucleoside/S-methyl-5'-thioadenosine phosphorylase / adenosine deaminase: MUS_1684.
(6) Hypoxanthine => Xanthine. Reaction R01768 or R01769. No gene is listed for this step.
(7) Xanthine => Urate. Reaction R02103 or R02107. No gene is listed for this step.

[Adenine ribonucleotide biosynthesis, IMP => ADP,ATP (module M00049, partly present)]
(1) IMP => N6-(1,2-Dicarboxyethyl)-AMP. GTP + IMP + L-Aspartate <=> GDP + Orthophosphate + N6-(1,2-Dicarboxyethyl)-AMP (R01135, EC 6.3.4.4). Catalysed by adenylosuccinate synthase: pruA (MUS_4435).
(2) N6-(1,2-Dicarboxyethyl)-AMP => AMP. N6-(1,2-Dicarboxyethyl)-AMP <=> Fumarate + AMP (R01083, EC 4.3.2.2). Catalysed by adenylosuccinate lyase: purB.
(3) AMP <=> ADP. Reaction R00127 or R00333. No gene is listed for this step.
(4) ADP <=> ATP. ATP + NDP <=> ADP + Nucleoside triphosphate (R00331, EC 2.7.4.6). Catalysed by nucleoside-diphosphate kinase: ndk.

[Guanine ribonucleotide degradation, GMP => Urate (module M00959, partly present)]
(1) GMP => Guanosine. GMP + H2O <=> Guanosine + Orthophosphate (R01227, EC 3.1.3.5). Catalysed by 5'-nucleotidase: MUS_0956; 2',3'-cyclic-nucleotide 2'-phosphodiesterase / 3'-nucleotidase / 5'-nucleotidase: yfkN.
(2) Guanosine <=> Guanine. Guanosine + Orthophosphate <=> Guanine + alpha-D-Ribose 1-phosphate (R02147, EC 2.4.2.1). Catalysed by purine-nucleoside phosphorylase: punA; purine-nucleoside/S-methyl-5'-thioadenosine phosphorylase / adenosine deaminase: MUS_1684.
(3) Guanine => Xanthine. Reaction R01676. No gene is listed for this step.
(4) Xanthine => Urate. Reaction R02103 or R02107. No gene is listed for this step.

[Further reactions]
* (S)-Allantoin <=> Allantoate. (S)-Allantoin + H2O <=> Allantoate (R02425, EC 3.5.2.5). Catalysed by allantoinase: yunH (MUS_3539).
* D-Ribose 5-phosphate => 5-Phospho-alpha-D-ribose 1-diphosphate. ATP + D-Ribose 5-phosphate <=> AMP + 5-Phospho-alpha-D-ribose 1-diphosphate (R01049, EC 2.7.6.1). Catalysed by ribose-phosphate pyrophosphokinase: prs (MUS_0057).
* 1-(5'-Phosphoribosyl)-5-amino-4-imidazolecarboxamide <=> 5-Amino-4-imidazolecarboxyamide. 1-(5'-Phosphoribosyl)-5-amino-4-imidazolecarboxamide + Diphosphate <=> 5-Amino-4-imidazolecarboxyamide + 5-Phospho-alpha-D-ribose 1-diphosphate (R04378, EC 2.4.2.7). Catalysed by adenine phosphoribosyltransferase: apt (MUS_3024).
* Adenine => Hypoxanthine. Adenine + H2O <=> Hypoxanthine + Ammonia (R01244, EC 3.5.4.2). Catalysed by adenine deaminase: yerA (MUS_0671), adeC (MUS_1537).
* Hypoxanthine => IMP. IMP + Diphosphate <=> Hypoxanthine + 5-Phospho-alpha-D-ribose 1-diphosphate (R01132, EC 2.4.2.8). Catalysed by hypoxanthine phosphoribosyltransferase: hprT (MUS_0075).
* Adenine <=> Deoxyadenosine. Deoxyadenosine + Orthophosphate <=> Adenine + 2-Deoxy-D-ribose 1-phosphate (R02557, EC 2.4.2.1). Catalysed by purine-nucleoside phosphorylase: punA.
* Deoxyadenosine => dAMP. ATP + Deoxyadenosine <=> ADP + dAMP (R02089, EC 2.7.1.76). Catalysed by deoxyadenosine/deoxycytidine kinase: dcK (MUS_0018).
* dAMP <=> Deoxyadenosine. dAMP + H2O <=> Deoxyadenosine + Orthophosphate (R02088, EC 3.1.3.5). Catalysed by 5'-nucleotidase: MUS_0956; 2',3'-cyclic-nucleotide 2'-phosphodiesterase / 3'-nucleotidase / 5'-nucleotidase: yfkN.
* Deoxyinosine <=> Hypoxanthine. Deoxyinosine + Orthophosphate <=> Hypoxanthine + 2-Deoxy-D-ribose 1-phosphate (R02748, EC 2.4.2.1). Catalysed by purine-nucleoside phosphorylase: punA.
* AMP <=> Adenine. AMP + Diphosphate <=> Adenine + 5-Phospho-alpha-D-ribose 1-diphosphate (R00190, EC 2.4.2.7). Catalysed by adenine phosphoribosyltransferase: apt.
* Adenosine <=> Adenine. Adenosine + Orthophosphate <=> Adenine + alpha-D-Ribose 1-phosphate (R01561, EC 2.4.2.1). Catalysed by purine-nucleoside phosphorylase: punA; purine-nucleoside/S-methyl-5'-thioadenosine phosphorylase / adenosine deaminase: MUS_1684.
* Xanthine => Xanthosine 5'-phosphate. Xanthosine 5'-phosphate + Diphosphate <=> Xanthine + 5-Phospho-alpha-D-ribose 1-diphosphate (R02142, EC 2.4.2.22, 2.4.2.8). Catalysed by hypoxanthine phosphoribosyltransferase: hprT; xanthine phosphoribosyltransferase: xpt (MUS_2457).
* Xanthosine 5'-phosphate => Xanthosine. Xanthosine 5'-phosphate + H2O <=> Xanthosine + Orthophosphate (R02719, EC 3.1.3.5). Catalysed by 5'-nucleotidase: MUS_0956; 2',3'-cyclic-nucleotide 2'-phosphodiesterase / 3'-nucleotidase / 5'-nucleotidase: yfkN.
* Xanthosine <=> Xanthine. Xanthosine + Orthophosphate <=> Xanthine + alpha-D-Ribose 1-phosphate (R02297, EC 2.4.2.1). Catalysed by purine-nucleoside phosphorylase: punA.
* Allantoate => (S)-Ureidoglycine. Allantoate + H2O <=> (S)-Ureidoglycine + Ammonia + CO2 (R02423, EC 3.5.3.9). Catalysed by allantoate deiminase: yurH (MUS_3547).
* Urea => HCO3- + Ammonia. Urea + 2 H2O <=> HCO3- + 2 Ammonia (R13420, EC 3.5.1.5). Catalysed by urease subunit alpha: ureC (MUS_4030); urease subunit beta: ureB (MUS_4031); urease subunit gamma: ureA (MUS_4032).
* (S)-Ureidoglycine => Glycine + Oxalureate. (S)-Ureidoglycine + Glyoxylate <=> Glycine + Oxalureate (R10908, EC 2.6.1.112). Catalysed by (S)-ureidoglycine---glyoxylate transaminase: yurG (MUS_3546).
* P1,P4-Bis(5'-adenosyl)tetraphosphate => ADP. P1,P4-Bis(5'-adenosyl)tetraphosphate + H2O <=> 2 ADP (R00125, EC 3.6.1.41). Catalysed by bis(5'-nucleosyl)-tetraphosphatase (symmetrical): nadD (MUS_2859).
* GMP => IMP. IMP + Ammonia + NADP+ <=> GMP + NADPH + H+ (R01134, EC 1.7.1.7). Catalysed by GMP reductase: guaC (MUS_3507).
* Guanine => GMP. GMP + Diphosphate <=> Guanine + 5-Phospho-alpha-D-ribose 1-diphosphate (R01229, EC 2.4.2.22, 2.4.2.8). Catalysed by hypoxanthine phosphoribosyltransferase: hprT; xanthine phosphoribosyltransferase: xpt.
* dGTP => dGMP. dGTP + H2O <=> dGMP + Diphosphate (R01855, EC 3.6.1.-). Catalysed by XTP/dITP diphosphohydrolase: ysnA (MUS_3109).
* dGMP <=> Deoxyguanosine. dGMP + H2O <=> Deoxyguanosine + Orthophosphate (R01968, EC 3.1.3.5). Catalysed by 5'-nucleotidase: MUS_0956; 2',3'-cyclic-nucleotide 2'-phosphodiesterase / 3'-nucleotidase / 5'-nucleotidase: yfkN.
* Deoxyguanosine <=> dGMP. ATP + Deoxyguanosine <=> ADP + dGMP (R01967, EC 2.7.1.113). Catalysed by deoxyguanosine kinase: dgk (MUS_0019).
* dGMP <=> dGDP. ATP + dGMP <=> ADP + dGDP (R02090, EC 2.7.4.8). Catalysed by guanylate kinase: gmk.
* N6-Succino-2-amino-2'-deoxyadenylate => dZMP. N6-Succino-2-amino-2'-deoxyadenylate <=> dZMP + Fumarate (R12851, EC 4.3.2.2). Catalysed by adenylosuccinate lyase: purB.
* dZMP => dZDP. dZMP + ATP <=> dZDP + ADP (R12852, EC 2.7.4.8). Catalysed by guanylate kinase: gmk.
* dZDP => dZTP. dZDP + ATP <=> dZTP + ADP (R12853, EC 2.7.4.6). Catalysed by nucleoside-diphosphate kinase: ndk.
* Deoxyguanosine <=> Guanine. Deoxyguanosine + Orthophosphate <=> Guanine + 2-Deoxy-D-ribose 1-phosphate (R01969, EC 2.4.2.1). Catalysed by purine-nucleoside phosphorylase: punA.
* GTP => Guanosine 3'-diphosphate 5'-triphosphate. ATP + GTP <=> AMP + Guanosine 3'-diphosphate 5'-triphosphate (R00429, EC 2.7.6.5). Catalysed by GTP diphosphokinase / guanosine-3',5'-bis(diphosphate) 3'-diphosphatase: relA (MUS_3023); GTP pyrophosphokinase: yjbM (MUS_1205), ywaC (MUS_4240).
* Guanosine 3',5'-bis(diphosphate) <=> GDP. Guanosine 3',5'-bis(diphosphate) + H2O <=> GDP + Diphosphate (R00336, EC 3.1.7.2). Catalysed by GTP diphosphokinase / guanosine-3',5'-bis(diphosphate) 3'-diphosphatase: relA.
* IDP <=> ITP. ATP + IDP <=> ADP + ITP (R00722, EC 2.7.4.6). Catalysed by nucleoside-diphosphate kinase: ndk.
* ITP => IMP. ITP + H2O <=> IMP + Diphosphate (R00720, EC 3.6.1.66). Catalysed by XTP/dITP diphosphohydrolase: ysnA.
* ADP-ribose => D-Ribose 5-phosphate. ADP-ribose + H2O <=> AMP + D-Ribose 5-phosphate (R01054, EC 3.6.1.13, 3.6.1.-). Catalysed by ADP-ribose diphosphatase: nudF (MUS_2611).
* alpha-D-Ribose 1-phosphate <=> D-Ribose 5-phosphate (R01057, EC 5.4.2.2, 5.4.2.7). Catalysed by phosphoglucomutase: yhxB (MUS_0969); phosphopentomutase: drm (MUS_2598).
* XTP => Xanthosine 5'-phosphate. XTP + H2O <=> Xanthosine 5'-phosphate + Diphosphate (R02720, EC 3.6.1.66). Catalysed by XTP/dITP diphosphohydrolase: ysnA.
* dIDP <=> dITP. ATP + dIDP <=> ADP + dITP (R03530, EC 2.7.4.6). Catalysed by nucleoside-diphosphate kinase: ndk.
* dITP => 2'-Deoxyinosine 5'-phosphate. dITP + H2O <=> 2'-Deoxyinosine 5'-phosphate + Diphosphate (R03531, EC 3.6.1.66). Catalysed by XTP/dITP diphosphohydrolase: ysnA.
* 2',3'-Cyclic AMP => 3'-AMP. 2',3'-Cyclic AMP + H2O <=> 3'-AMP (R03537, EC 3.1.4.16). Catalysed by 2',3'-cyclic-nucleotide 2'-phosphodiesterase / 3'-nucleotidase / 5'-nucleotidase: yfkN; 2',3'-cyclic-nucleotide 2'-phosphodiesterase: MUS_1853.
* 3'-AMP => Adenosine. 3'-AMP + H2O <=> Adenosine + Orthophosphate (R01562, EC 3.1.3.6). Catalysed by 2',3'-cyclic-nucleotide 2'-phosphodiesterase / 3'-nucleotidase / 5'-nucleotidase: yfkN.
* 2',3'-Cyclic GMP => Guanosine 3'-phosphate. 2',3'-Cyclic GMP + H2O <=> Guanosine 3'-phosphate (R05135, EC 3.1.4.16). Catalysed by 2',3'-cyclic-nucleotide 2'-phosphodiesterase / 3'-nucleotidase / 5'-nucleotidase: yfkN; 2',3'-cyclic-nucleotide 2'-phosphodiesterase: MUS_1853.
* Guanosine 3'-phosphate => Guanosine. Guanosine 3'-phosphate + H2O <=> Guanosine + Orthophosphate (R02148, EC 3.1.3.6). Catalysed by 2',3'-cyclic-nucleotide 2'-phosphodiesterase / 3'-nucleotidase / 5'-nucleotidase: yfkN.
* Sulfate => Adenylyl sulfate. ATP + Sulfate <=> Diphosphate + Adenylyl sulfate (R00529, EC 2.7.7.4). Catalysed by sulfate adenylyltransferase: sat (MUS_1709).
* Adenylyl sulfate => 3'-Phosphoadenylyl sulfate. ATP + Adenylyl sulfate <=> ADP + 3'-Phosphoadenylyl sulfate (R00509, EC 2.7.1.25). Catalysed by adenylylsulfate kinase: cysC (MUS_1710).

[Compounds on the reference map, across all species]
ATP; ADP; CO2; Ammonia; AMP; GDP; Glycine; DNA; GTP; RNA; Glyoxylate; 3'-Phosphoadenylyl sulfate; Adenosine 3',5'-bisphosphate; Sulfate; L-Glutamine; ITP; Urea; IDP; D-Ribose 5-phosphate; 5-Phospho-alpha-D-ribose 1-diphosphate; IMP; dATP; GMP; Adenine; Carbamoyl phosphate; dADP; Oxalate; Adenosine; Adenylyl sulfate; Guanine; Hypoxanthine; dGTP; HCO3-; Inosine; ADP-ribose; Deoxyguanosine; dAMP; dGDP; dGMP; Urate; Xanthine; Guanosine; Allantoate; Deoxyadenosine; 3',5'-Cyclic AMP; (S)-Ureidoglycolate; alpha-D-Ribose 1-phosphate; Xanthosine 5'-phosphate; XTP; Oxalureate; 3',5'-Cyclic GMP; Guanosine 3',5'-bis(diphosphate); P1,P4-Bis(5'-adenosyl)tetraphosphate; P1,P4-Bis(5'-guanosyl) tetraphosphate; dIDP; dITP; 3'-AMP; Oxamate; Xanthosine; (S)-Ureidoglycine; (R)(-)-Allantoin; (S)-Allantoin; 2',3'-Cyclic AMP; N-Formiminoglycine; 5-Phosphoribosylamine; Aminoimidazole ribotide; Adenosine tetraphosphate; Inosine 5'-tetraphosphate; N6-(1,2-Dicarboxyethyl)-AMP; 5'-Phosphoribosylglycinamide; 5-Amino-4-imidazolecarboxyamide; 5'-Phosphoribosyl-N-formylglycinamide; P1,P4-Bis(5'-xanthosyl) tetraphosphate; Guanosine 3'-diphosphate 5'-triphosphate; 2-(Formamido)-N1-(5'-phosphoribosyl)acetamidine; 1-(5'-Phosphoribosyl)-5-amino-4-imidazolecarboxamide; 1-(5'-Phosphoribosyl)-5-formamido-4-imidazolecarboxamide; 1-(5-Phospho-D-ribosyl)-5-amino-4-imidazolecarboxylate; 1-(5'-Phosphoribosyl)-5-amino-4-(N-succinocarboxamide)-imidazole; 5-Aminoimidazole; Deoxyinosine; Urate-3-ribonucleoside; 5-Ureido-4-imidazole carboxylate; 5-Amino-4-imidazole carboxylate; Acetyl adenylate; Guanosine 3'-phosphate; 2',3'-Cyclic GMP; Imidazolone; 2'-Deoxyinosine 5'-phosphate; P1,P3-Bis(5'-adenosyl) triphosphate; 5'-Benzoylphosphoadenosine; 5'-Butyrylphosphoinosine; 5-Hydroxyisourate; 5-Hydroxy-2-oxo-4-ureido-2,5-dihydro-1H-imidazole-5-carboxylate; 5-Carboxyamino-1-(5-phospho-D-ribosyl)imidazole; N6-Succino-2-amino-2'-deoxyadenylate; dZMP; dZDP; dZTP; 8-Hydroxyadenine; 2,8-Dihydroxyadenine

[Modules complete in this genome]
* De novo purine biosynthesis, PRPP + glutamine => IMP (M00048)
* Guanine ribonucleotide biosynthesis, IMP => GDP,GTP (M00050)
* Deoxyribonucleotide biosynthesis, ADP/GDP/CDP/UDP => dATP/dGTP/dCTP/dUTP (M00053)
* PRPP biosynthesis, ribose-5P => PRPP (M00005)

[Related pathways]
* Pentose phosphate pathway; Arginine biosynthesis; Alanine, aspartate and glutamate metabolism; Glycine, serine and threonine metabolism; Histidine metabolism; Glyoxylate and dicarboxylate metabolism; Thiamine metabolism; Riboflavin metabolism; Folate biosynthesis
